Clusters of the STRING functional association network
Organism: Chlamydomonas reinhardtii

Histone deacetylation, and HDACs deacetylate histones: CHLRE_16g694208v5, CHLRE_16g673150v5, CHLRE_13g571050v5, CHLRE_12g492200v5, CHLRE_12g537671v5, CHLRE_11g469600v5, CHLRE_11g477800v5, CHLRE_09g387393v5, CHLRE_08g373000v5, CHLRE_08g377200v5, CHLRE_06g268450v5, CHLRE_06g277350v5, CHLRE_05g234250v5, CHLRE_03g162050v5, CHLRE_03g162701v5, CHLRE_03g180800v5
Mixed, incl. Histone deacetylase, and HDACs deacetylate histones: CHLRE_16g673150v5, CHLRE_13g571050v5, CHLRE_12g492200v5, CHLRE_09g387393v5, CHLRE_08g373000v5, CHLRE_08g377200v5, CHLRE_06g268450v5, CHLRE_06g277350v5, CHLRE_05g234250v5, CHLRE_03g162701v5, CHLRE_03g180800v5
Mixed, incl. Histone deacetylase, and Formation of anatomical boundary: CHLRE_12g492200v5, CHLRE_09g387393v5, CHLRE_08g373000v5, CHLRE_06g277350v5, CHLRE_03g162701v5, CHLRE_03g180800v5
HDACs deacetylate histones, and Histone deacetylase: CHLRE_16g673150v5, CHLRE_13g571050v5, CHLRE_08g377200v5, CHLRE_06g268450v5, CHLRE_05g234250v5
Mixed, incl. NAD-dependent protein deacetylase activity, and Nucleolus organization: CHLRE_12g524650v5, CHLRE_09g404351v5, CHLRE_07g323450v5, CHLRE_07g352600v5, CHLRE_06g290400v5, CHLRE_05g234663v5
Lysine degradation, and Histone H3-K4 methylation: CHLRE_17g702451v5, CGLD30, A8HTU8_CHLRE, SET3, MUT11, Mut9
SNF2-like, N-terminal domain superfamily, and Sulfite exporter TauE/SafE: CHLRE_17g703050v5, CHLRE_16g647602v5, CHLRE_16g658750v5, CHLRE_14g611000v5, CHLRE_14g614400v5, CHLRE_14g627350v5, CHLRE_10g430950v5, CHLRE_09g390000v5, CHLRE_07g325700v5, CHLRE_06g264850v5, CHLRE_05g236950v5, CHLRE_03g158550v5, CHLRE_03g183350v5, CHLRE_03g199350v5, CHLRE_02g087600v5, CHLRE_01g012350v5, A8JH97_CHLRE, Q4JLR9_CHLRE
SNF2-like, N-terminal domain superfamily, and DEK C terminal domain: CHLRE_16g647602v5, CHLRE_14g611000v5, CHLRE_09g390000v5, CHLRE_06g264850v5, CHLRE_03g183350v5, CHLRE_01g012350v5, A8JH97_CHLRE, Q4JLR9_CHLRE
SNF2-like, N-terminal domain superfamily: CHLRE_14g614400v5, CHLRE_10g430950v5, CHLRE_07g325700v5, CHLRE_05g236950v5, CHLRE_03g199350v5, CHLRE_02g087600v5
Histone acetyltransferase complex, and Regulation of TP53 Activity through Acetylation: CHLRE_17g728200v5, CHLRE_17g745347v5, CHLRE_16g694000v5, CHLRE_16g694206v5, CHLRE_16g692585v5, CHLRE_16g692400v5, CHLRE_16g691950v5, CHLRE_16g648650v5, CHLRE_16g668200v5, CHLRE_14g610300v5, CHLRE_14g614151v5, CHLRE_14g618860v5, CHLRE_14g632600v5, CHLRE_13g565900v5, CHLRE_13g566400v5, CHLRE_13g587150v5, CHLRE_13g603400v5, CHLRE_12g516050v5, CHLRE_12g551977v5, CHLRE_11g467756v5, CHLRE_10g419350v5, CHLRE_10g419400v5, CHLRE_09g393450v5, CHLRE_08g365750v5, CHLRE_08g371800v5, CHLRE_08g382590v5, CHLRE_07g313750v5, CHLRE_07g357650v5, CHLRE_06g282750v5, CHLRE_06g296100v5, CHLRE_06g309800v5, HAV2, CHLRE_05g238000v5, CHLRE_03g143907v5, CHLRE_03g144907v5, CHLRE_03g166400v5, CHLRE_03g166350v5, CHLRE_03g167756v5, CHLRE_03g196400v5, CHLRE_02g088750v5, CHLRE_02g119800v5, CHLRE_01g023300v5, CHLRE_01g041583v5, CHLRE_01g044000v5, A8I1I2_CHLRE, A8IHH3_CHLRE, A8II71_CHLRE, TF2F, A8J2I9_CHLRE, A8J4W8_CHLRE, A8JEJ9_CHLRE, A8JFQ9_CHLRE
Histone acetyltransferase complex, and Regulation of TP53 Activity through Acetylation: CHLRE_17g728200v5, CHLRE_17g745347v5, CHLRE_16g694206v5, CHLRE_16g692585v5, CHLRE_16g692400v5, CHLRE_16g691950v5, CHLRE_16g668200v5, CHLRE_14g610300v5, CHLRE_14g614151v5, CHLRE_14g618860v5, CHLRE_14g632600v5, CHLRE_13g565900v5, CHLRE_13g566400v5, CHLRE_12g551977v5, CHLRE_11g467756v5, CHLRE_10g419350v5, CHLRE_10g419400v5, CHLRE_09g393450v5, CHLRE_08g365750v5, CHLRE_08g371800v5, CHLRE_08g382590v5, CHLRE_07g313750v5, CHLRE_07g357650v5, CHLRE_06g282750v5, CHLRE_06g296100v5, CHLRE_06g309800v5, HAV2, CHLRE_05g238000v5, CHLRE_03g143907v5, CHLRE_03g144907v5, CHLRE_03g166400v5, CHLRE_03g166350v5, CHLRE_03g167756v5, CHLRE_03g196400v5, CHLRE_02g088750v5, CHLRE_02g119800v5, CHLRE_01g023300v5, CHLRE_01g041583v5, CHLRE_01g044000v5, A8I1I2_CHLRE, A8IHH3_CHLRE, A8II71_CHLRE, TF2F, A8J2I9_CHLRE, A8J4W8_CHLRE, A8JEJ9_CHLRE, A8JFQ9_CHLRE
Histone acetyltransferase complex, and Histone exchange: CHLRE_17g728200v5, CHLRE_16g694206v5, CHLRE_16g692400v5, CHLRE_16g691950v5, CHLRE_16g668200v5, CHLRE_14g610300v5, CHLRE_14g618860v5, CHLRE_14g632600v5, CHLRE_13g565900v5, CHLRE_13g566400v5, CHLRE_11g467756v5, CHLRE_10g419400v5, CHLRE_09g393450v5, CHLRE_08g365750v5, CHLRE_08g371800v5, CHLRE_08g382590v5, CHLRE_07g313750v5, CHLRE_06g296100v5, CHLRE_06g309800v5, HAV2, CHLRE_03g143907v5, CHLRE_03g144907v5, CHLRE_03g166400v5, CHLRE_03g166350v5, CHLRE_03g196400v5, CHLRE_02g088750v5, CHLRE_02g119800v5, CHLRE_01g041583v5, CHLRE_01g044000v5, A8I1I2_CHLRE, A8IHH3_CHLRE, A8II71_CHLRE, TF2F, A8J2I9_CHLRE, A8J4W8_CHLRE, A8JEJ9_CHLRE, A8JFQ9_CHLRE
H4/H2A histone acetyltransferase complex, and Histone acetylation: CHLRE_17g728200v5, CHLRE_16g694206v5, CHLRE_16g692400v5, CHLRE_16g668200v5, CHLRE_14g610300v5, CHLRE_14g618860v5, CHLRE_14g632600v5, CHLRE_13g565900v5, CHLRE_13g566400v5, CHLRE_11g467756v5, CHLRE_08g382590v5, CHLRE_07g313750v5, CHLRE_06g296100v5, CHLRE_06g309800v5, HAV2, CHLRE_03g143907v5, CHLRE_03g144907v5, CHLRE_03g166400v5, CHLRE_03g166350v5, CHLRE_03g196400v5, CHLRE_02g088750v5, CHLRE_02g119800v5, CHLRE_01g041583v5, CHLRE_01g044000v5, A8I1I2_CHLRE, A8IHH3_CHLRE, A8II71_CHLRE, TF2F, A8J2I9_CHLRE, A8J4W8_CHLRE, A8JEJ9_CHLRE, A8JFQ9_CHLRE
Mixed, incl. H4/H2A histone acetyltransferase complex, and Histone exchange: CHLRE_17g728200v5, CHLRE_16g692400v5, CHLRE_16g668200v5, CHLRE_14g610300v5, CHLRE_14g618860v5, CHLRE_14g632600v5, CHLRE_13g565900v5, CHLRE_13g566400v5, CHLRE_11g467756v5, CHLRE_08g382590v5, CHLRE_06g296100v5, HAV2, CHLRE_03g144907v5, CHLRE_03g166400v5, CHLRE_03g166350v5, CHLRE_03g196400v5, CHLRE_02g088750v5, CHLRE_01g041583v5, CHLRE_01g044000v5, A8I1I2_CHLRE, A8IHH3_CHLRE, A8II71_CHLRE, TF2F, A8J2I9_CHLRE, A8J4W8_CHLRE, A8JEJ9_CHLRE, A8JFQ9_CHLRE
H4/H2A histone acetyltransferase complex, and Histone exchange: CHLRE_17g728200v5, CHLRE_16g692400v5, CHLRE_16g668200v5, CHLRE_14g618860v5, CHLRE_14g632600v5, CHLRE_13g565900v5, CHLRE_11g467756v5, CHLRE_08g382590v5, CHLRE_06g296100v5, HAV2, CHLRE_03g144907v5, CHLRE_03g166400v5, CHLRE_03g166350v5, CHLRE_03g196400v5, CHLRE_02g088750v5, CHLRE_01g041583v5, CHLRE_01g044000v5, A8IHH3_CHLRE, A8II71_CHLRE, TF2F, A8J2I9_CHLRE, A8J4W8_CHLRE
Swr1 complex, and YEATS family: CHLRE_17g728200v5, CHLRE_14g618860v5, CHLRE_14g632600v5, CHLRE_08g382590v5, HAV2, CHLRE_03g144907v5, CHLRE_01g041583v5, CHLRE_01g044000v5, A8II71_CHLRE, A8J4W8_CHLRE
Swr1 complex: CHLRE_17g728200v5, CHLRE_03g144907v5, CHLRE_01g044000v5, A8II71_CHLRE, A8J4W8_CHLRE
H4/H2A histone acetyltransferase complex, and Histone acetyltransferase subunit NuA4: CHLRE_16g692400v5, CHLRE_13g565900v5, CHLRE_03g166400v5, CHLRE_03g166350v5, CHLRE_03g196400v5, CHLRE_02g088750v5, A8IHH3_CHLRE, A8J2I9_CHLRE
Mixed, incl. Regulation of TP53 Activity through Acetylation, and ING family: CHLRE_17g745347v5, CHLRE_16g692585v5, CHLRE_14g614151v5, CHLRE_10g419350v5, CHLRE_07g357650v5, CHLRE_01g023300v5
Mixed, incl. SNF2, N-terminal, and High mobility group: CHLRE_17g702650v5, CHLRE_16g692902v5, CHLRE_16g660100v5, CHLRE_14g610200v5, CHLRE_13g565050v5, CHLRE_11g480950v5, CHLRE_10g444450v5, CHLRE_05g230803v5, CHLRE_05g230800v5, CHLRE_05g242650v5, CHLRE_04g220300v5, CHLRE_03g210625v5, CHLRE_02g084900v5, CHLRE_02g103600v5, CHLRE_01g046237v5
Mixed, incl. SNF2, N-terminal, and GATA transcription factor 26/27: CHLRE_17g702650v5, CHLRE_16g660100v5, CHLRE_14g610200v5, CHLRE_11g480950v5, CHLRE_05g230803v5, CHLRE_05g230800v5, CHLRE_05g242650v5, CHLRE_03g210625v5, CHLRE_02g084900v5, CHLRE_01g046237v5
Mixed, incl. Potential Monad-binding region of RPAP3, and Ino80 complex: CHLRE_16g660100v5, CHLRE_11g480950v5, CHLRE_05g230803v5, CHLRE_02g084900v5, CHLRE_01g046237v5
Mostly uncharacterized, incl. Alfin, and QUIRKY-like: CHLRE_17g733350v5, CHLRE_17g744697v5, CHLRE_16g664000v5, CHLRE_14g623850v5, CHLRE_12g489350v5, CHLRE_09g396750v5, RWP13, CHLRE_09g408676v5, CHLRE_09g408100v5, CHLRE_08g372750v5, CHLRE_07g320950v5, CHLRE_06g262650v5, CHLRE_06g263650v5, CHLRE_06g305000v5, CHLRE_05g248250v5, CHLRE_05g241631v5, FAP217, A8JIB5_CHLRE
Mostly uncharacterized, incl. Alfin, and QUIRKY-like: CHLRE_14g623850v5, CHLRE_12g489350v5, CHLRE_09g396750v5, CHLRE_09g408676v5, CHLRE_09g408100v5, CHLRE_07g320950v5, CHLRE_06g262650v5, CHLRE_06g263650v5, CHLRE_05g248250v5, CHLRE_05g241631v5, FAP217, A8JIB5_CHLRE
Mixed, incl. Alfin, and QUIRKY-like: CHLRE_14g623850v5, CHLRE_09g396750v5, CHLRE_09g408676v5, CHLRE_07g320950v5, CHLRE_06g263650v5, CHLRE_05g248250v5
PKMTs methylate histone lysines, and Regulation of transcription by RNA polymerase II: CHLRE_17g702351v5, ISG-C2, ISG-C4, ISG-C1, CHLRE_10g420850v5, CHLRE_06g258950v5, CHLRE_04g216737v5, CHLRE_02g095150v5, CHLRE_01g018650v5, PHC3
Mixed, incl. Nuclear Receptor transcription pathway, and Histone acetyltransferase activity: CHLRE_17g721650v5, CHLRE_17g738000v5, AGG4, CHLRE_16g648800v5, CHLRE_16g651100v5, CHLRE_16g675950v5, CHLRE_16g690655v5, CHLRE_15g635350v5, CHLRE_14g630050v5, CHLRE_13g583400v5, CHLRE_13g583217v5, CHLRE_12g525450v5, CHLRE_12g527500v5, CHLRE_12g550350v5, CHLRE_12g540850v5, CHLRE_12g540900v5, CHLRE_11g467590v5, CHLRE_11g467751v5, CHLRE_10g441350v5, CHLRE_09g408800v5, CYCD4, CHLRE_08g358545v5, CHLRE_08g375301v5, CHLRE_06g276371v5, CHLRE_06g278126v5, CHLRE_06g278129v5, CHLRE_06g278179v5, CHLRE_06g279600v5, CYCD3, CHLRE_06g290800v5, CHLRE_06g301500v5, CHLRE_06g304250v5, CHLRE_05g234200v5, CHLRE_05g246950v5, CHLRE_04g224600v5, CHLRE_03g151550v5, CHLRE_03g155527v5, CHLRE_03g174076v5, CHLRE_03g176651v5, CHLRE_03g212641v5, CHLRE_03g212977v5, CHLRE_01g013550v5, CHLRE_01g039800v5, A8J0X1_CHLRE
Mixed, incl. Nuclear Receptor transcription pathway, and Histone acetyltransferase activity: CHLRE_17g721650v5, CHLRE_17g738000v5, AGG4, CHLRE_16g648800v5, CHLRE_16g675950v5, CHLRE_16g690655v5, CHLRE_15g635350v5, CHLRE_13g583400v5, CHLRE_13g583217v5, CHLRE_12g525450v5, CHLRE_12g527500v5, CHLRE_12g540900v5, CHLRE_11g467590v5, CHLRE_11g467751v5, CHLRE_10g441350v5, CHLRE_09g408800v5, CYCD4, CHLRE_08g358545v5, CHLRE_08g375301v5, CHLRE_06g276371v5, CHLRE_06g278126v5, CHLRE_06g278129v5, CHLRE_06g279600v5, CYCD3, CHLRE_06g290800v5, CHLRE_06g301500v5, CHLRE_05g234200v5, CHLRE_05g246950v5, CHLRE_04g224600v5, CHLRE_03g155527v5, CHLRE_03g174076v5, CHLRE_03g176651v5, CHLRE_03g212641v5, CHLRE_03g212977v5, CHLRE_01g013550v5, CHLRE_01g039800v5, A8J0X1_CHLRE
Mixed, incl. Histone acetyltransferase activity, and Cyclin: CHLRE_17g721650v5, CHLRE_16g648800v5, CHLRE_16g675950v5, CHLRE_15g635350v5, CHLRE_13g583400v5, CHLRE_13g583217v5, CHLRE_12g527500v5, CHLRE_12g540900v5, CHLRE_11g467751v5, CYCD4, CHLRE_08g358545v5, CHLRE_08g375301v5, CHLRE_06g276371v5, CHLRE_06g278126v5, CHLRE_06g278129v5, CYCD3, CHLRE_06g290800v5, CHLRE_06g301500v5, CHLRE_05g246950v5, CHLRE_03g176651v5, CHLRE_03g212641v5, CHLRE_03g212977v5, CHLRE_01g039800v5
Histone acetyltransferase activity, and Cyclin: CHLRE_17g721650v5, CHLRE_16g648800v5, CHLRE_16g675950v5, CYCD4, CHLRE_08g358545v5, CHLRE_08g375301v5, CHLRE_06g278126v5, CYCD3, CHLRE_03g176651v5, CHLRE_03g212977v5, CHLRE_01g039800v5
Cyclin, and SANT domain: CHLRE_17g721650v5, CYCD4, CYCD3, CHLRE_03g176651v5, CHLRE_01g039800v5
Mixed, incl. Protein-arginine omega-N asymmetric methyltransferase activity, and Putative RNA methylase family UPF0020: CHLRE_15g635350v5, CHLRE_12g527500v5, CHLRE_11g467751v5, CHLRE_06g290800v5, CHLRE_05g246950v5
Mixed, incl. Nuclear Receptor transcription pathway, and R3H domain: AGG4, CHLRE_16g690655v5, CHLRE_12g525450v5, CHLRE_11g467590v5, CHLRE_10g441350v5, CHLRE_09g408800v5, CHLRE_06g279600v5, CHLRE_05g234200v5, CHLRE_04g224600v5, CHLRE_03g155527v5, CHLRE_03g174076v5, A8J0X1_CHLRE
Nuclear Receptor transcription pathway, and R3H domain: AGG4, CHLRE_10g441350v5, CHLRE_09g408800v5, CHLRE_05g234200v5, CHLRE_04g224600v5, A8J0X1_CHLRE
Mixed, incl. Nuclear Receptor transcription pathway, and Pleckstrin homology domain.: CHLRE_16g690655v5, CHLRE_12g525450v5, CHLRE_11g467590v5, CHLRE_06g279600v5, CHLRE_03g155527v5, CHLRE_03g174076v5
Mixed, incl. Signaling by Nuclear Receptors, and SAGA-type complex: CHLRE_16g651150v5, CHLRE_14g608452v5, CHLRE_14g609350v5, CHLRE_13g569700v5, CHLRE_12g498400v5, CHLRE_12g529050v5, CHLRE_12g556950v5, CHLRE_11g467619v5, CHLRE_11g467681v5, CHLRE_10g421350v5, CHLRE_09g400000v5, CHLRE_06g264400v5, CHLRE_06g278257v5, CHLRE_06g288252v5, CHLRE_06g307650v5, CHLRE_03g157050v5, CHLRE_03g171000v5, CHLRE_03g171850v5, CHLRE_02g082400v5, CHLRE_02g086300v5, CHLRE_02g089150v5, CHLRE_01g013650v5, CHLRE_01g057791v5, A8HY46_CHLRE, A8JIK2_CHLRE
Mostly uncharacterized, incl. SAGA-type complex, and Histone acetyltransferase GCN5: CHLRE_14g608452v5, CHLRE_14g609350v5, CHLRE_12g498400v5, CHLRE_12g529050v5, CHLRE_12g556950v5, CHLRE_11g467619v5, CHLRE_11g467681v5, CHLRE_10g421350v5, CHLRE_09g400000v5, CHLRE_06g278257v5, CHLRE_06g288252v5, CHLRE_03g157050v5, CHLRE_03g171850v5, CHLRE_02g082400v5, CHLRE_02g086300v5, CHLRE_02g089150v5, CHLRE_01g013650v5, CHLRE_01g057791v5, A8HY46_CHLRE, A8JIK2_CHLRE
Mixed, incl. SAGA-type complex, and Histone acetyltransferase GCN5: CHLRE_14g608452v5, CHLRE_12g529050v5, CHLRE_12g556950v5, CHLRE_11g467619v5, CHLRE_11g467681v5, CHLRE_10g421350v5, CHLRE_09g400000v5, CHLRE_06g278257v5, CHLRE_03g157050v5, CHLRE_03g171850v5, CHLRE_02g082400v5, CHLRE_02g089150v5, CHLRE_01g013650v5, A8HY46_CHLRE, A8JIK2_CHLRE
Mixed, incl. SAGA-type complex, and Histone acetyltransferase GCN5: CHLRE_14g608452v5, CHLRE_12g556950v5, CHLRE_10g421350v5, CHLRE_09g400000v5, CHLRE_03g157050v5, CHLRE_02g082400v5, CHLRE_02g089150v5, CHLRE_01g013650v5, A8HY46_CHLRE, A8JIK2_CHLRE
Mixed, incl. DUBm complex, and RNA polymerase I preinitiation complex assembly: CHLRE_14g608452v5, CHLRE_12g556950v5, CHLRE_03g157050v5, CHLRE_02g089150v5, A8JIK2_CHLRE
